MapMan bin: Protein homeostasis > protein quality control > smallHsp holdase chaperone activities > class-C-VI protein
Species: Trifolium pratense
Database: MapMan bin assignment (PLAZA 5.0)
Identifier: 19.1.8.6
Parent bin: Protein homeostasis > protein quality control > smallHsp holdase chaperone activities

Genes assigned to this bin (1):
- TPR.G36813
